A KEGG organism pathway
Organism: Providencia zhejiangensis (Prokaryotes > Bacteria > Enterobacteria > Providencia)
Genes are placed on KEGG's reference pathway by orthology. The organism may not use every step.
Only part of this genome's gene assignments is listed here.

## Reaction sequence 1
(1) Pyruvate + Thiamin diphosphate => 2-(alpha-Hydroxyethyl)thiamine diphosphate. Pyruvate + Thiamin diphosphate <=> 2-(alpha-Hydroxyethyl)thiamine diphosphate + CO2 (R00014, EC 1.2.4.1). Catalysed by pyruvate dehydrogenase E1 component: aceE (ACE2AM_06530).
(2) 2-(alpha-Hydroxyethyl)thiamine diphosphate + Enzyme N6-(lipoyl)lysine <=> [Dihydrolipoyllysine-residue acetyltransferase] S-acetyldihydrolipoyllysine + Thiamin diphosphate (R03270, EC 1.2.4.1). Catalysed by pyruvate dehydrogenase E1 component: aceE.
(3) [Dihydrolipoyllysine-residue acetyltransferase] S-acetyldihydrolipoyllysine <=> Acetyl-CoA + Enzyme N6-(dihydrolipoyl)lysine. Acetyl-CoA + Enzyme N6-(dihydrolipoyl)lysine <=> CoA + [Dihydrolipoyllysine-residue acetyltransferase] S-acetyldihydrolipoyllysine (R02569, EC 2.3.1.12). Catalysed by pyruvate dehydrogenase E2 component (dihydrolipoyllysine-residue acetyltransferase): aceF (ACE2AM_06535).
- Alternative to steps 1-3: Pyruvate => Acetyl-CoA. Pyruvate + CoA + NAD+ <=> Acetyl-CoA + CO2 + NADH + H+ (R00209, EC 1.2.1.104). Catalysed by pyruvate dehydrogenase E1 component: aceE; dihydrolipoyl dehydrogenase: lpdA (ACE2AM_06540); pyruvate dehydrogenase E2 component (dihydrolipoyllysine-residue acetyltransferase): aceF.
(4) Enzyme N6-(dihydrolipoyl)lysine <=> Enzyme N6-(lipoyl)lysine. Enzyme N6-(dihydrolipoyl)lysine + NAD+ <=> Enzyme N6-(lipoyl)lysine + NADH + H+ (R07618, EC 1.8.1.4). Catalysed by dihydrolipoyl dehydrogenase: lpdA.

## Reaction sequence 2
(1) Acetyl-CoA <=> Acetyl phosphate. Acetyl-CoA + Orthophosphate <=> CoA + Acetyl phosphate (R00230, EC 2.3.1.8). Catalysed by phosphate acetyltransferase: pta (ACE2AM_08045).
(2) Acetyl phosphate <=> Acetate. ATP + Acetate <=> ADP + Acetyl phosphate (R00315, EC 2.7.2.1). Catalysed by acetate kinase: ackA (ACE2AM_08050).

## Reaction sequence 3
(1) Phosphoenolpyruvate + CO2 => Oxaloacetate. Orthophosphate + Oxaloacetate <=> H2O + Phosphoenolpyruvate + CO2 (R00345, EC 4.1.1.31). Catalysed by phosphoenolpyruvate carboxylase: ppc (ACE2AM_18650).
(2) Oxaloacetate <=> (S)-Malate. (S)-Malate + NAD+ <=> Oxaloacetate + NADH + H+ (R00342, EC 1.1.1.37). Catalysed by malate dehydrogenase: mdh (ACE2AM_17660).

## Further reactions
- (S)-Malate <=> Pyruvate + CO2. (S)-Malate + NADP+ <=> Pyruvate + CO2 + NADPH + H+ (R00216, EC 1.1.1.40). Catalysed by malate dehydrogenase (oxaloacetate-decarboxylating)(NADP+): maeB (ACE2AM_09220).
- Pyruvate <=> Phosphoenolpyruvate. ATP + Pyruvate + H2O <=> AMP + Phosphoenolpyruvate + Orthophosphate (R00199, EC 2.7.9.2). Catalysed by pyruvate, water dikinase: ppsA (ACE2AM_11655).
- Phosphoenolpyruvate => Pyruvate. ATP + Pyruvate <=> ADP + Phosphoenolpyruvate (R00200, EC 2.7.1.40). Catalysed by pyruvate kinase: pyk (ACE2AM_10805), pykF (ACE2AM_11590).
- Acetyl phosphate => Acetate. Acetyl phosphate + H2O <=> Acetate + Orthophosphate (R00317, EC 3.6.1.7). Catalysed by acylphosphatase: ACE2AM_13305.
- Acetyl-CoA + Formate <=> Pyruvate. Acetyl-CoA + Formate <=> CoA + Pyruvate (R00212, EC 2.3.1.54). Catalysed by formate C-acetyltransferase: pflB (ACE2AM_13615).
- Acetate <=> Acetyl adenylate. ATP + Acetate <=> Diphosphate + Acetyl adenylate (R00316, EC 6.2.1.1). Catalysed by acetyl-CoA synthetase: acs (ACE2AM_00295).
- Acetyl adenylate <=> Acetyl-CoA. Acetyl adenylate + CoA <=> AMP + Acetyl-CoA (R00236, EC 6.2.1.1). Catalysed by acetyl-CoA synthetase: acs.
- Acetyl-CoA => (S)-Malate. (S)-Malate + CoA <=> Acetyl-CoA + H2O + Glyoxylate (R00472, EC 2.3.3.9). Catalysed by malate synthase: aceB (ACE2AM_01915).
- Pyruvate => Acetate. Pyruvate + Ubiquinone + H2O <=> Acetate + Ubiquinol + CO2 (R03145, EC 1.2.5.1). Catalysed by pyruvate dehydrogenase (quinone): poxB (ACE2AM_00735).
- Acetyl-CoA => Malonyl-CoA. ATP + Acetyl-CoA + HCO3- <=> ADP + Orthophosphate + Malonyl-CoA (R00742, EC 6.4.1.2). Catalysed by acetyl-CoA carboxylase, biotin carboxylase subunit: accC (ACE2AM_16420); acetyl-CoA carboxylase carboxyl transferase subunit beta: accD (ACE2AM_07975); acetyl-CoA carboxylase biotin carboxyl carrier protein: accB (ACE2AM_16415).
- Acetyl-CoA => alpha-Isopropylmalate. alpha-Isopropylmalate + CoA <=> Acetyl-CoA + 3-Methyl-2-oxobutanoic acid + H2O (R01213, EC 2.3.3.13). Catalysed by 2-isopropylmalate synthase: leuA (ACE2AM_06355).
- Pyruvate <=> (R)-Lactate. (R)-Lactate + Quinone <=> Pyruvate + Hydroquinone (R11591, EC 1.1.5.12). Catalysed by D-lactate dehydrogenase (quinone): dld (ACE2AM_08600).
- (R)-Lactate <=> Pyruvate. (R)-Lactate + NAD+ <=> Pyruvate + NADH + H+ (R00704, EC 1.1.1.28). Catalysed by D-lactate dehydrogenase (quinone): dld.
- Oxaloacetate <=> Phosphoenolpyruvate. ATP + Oxaloacetate <=> ADP + Phosphoenolpyruvate + CO2 (R00341, EC 4.1.1.49). Catalysed by phosphoenolpyruvate carboxykinase (ATP): pckA (ACE2AM_00440).
- Phosphoenolpyruvate => Pyruvate. Nucleoside triphosphate + Pyruvate <=> NDP + Phosphoenolpyruvate (R02320, EC 2.7.1.40). Catalysed by pyruvate kinase: pyk, pykF.
- (S)-Malate <=> Fumarate. (S)-Malate <=> Fumarate + H2O (R01082, EC 4.2.1.2). Catalysed by fumarate hydratase, class II: fumC (ACE2AM_09880).
- Fumarate => Succinate. Quinone + Succinate <=> Hydroquinone + Fumarate (R02164, EC 1.3.5.1). Catalysed by succinate dehydrogenase flavoprotein subunit: frdA (ACE2AM_16685); succinate dehydrogenase iron-sulfur subunit: ACE2AM_16690; succinate dehydrogenase subunit C: frdC (ACE2AM_16695); succinate dehydrogenase subunit D: frdD (ACE2AM_16700).
- (S)-Malate <=> Oxaloacetate. (S)-Malate + FAD <=> Oxaloacetate + FADH2 (R01257, EC 1.1.5.4). Catalysed by malate dehydrogenase (quinone): mqo (ACE2AM_17745).
- Acetaldehyde <=> Acetyl-CoA. Acetaldehyde + CoA + NAD+ <=> Acetyl-CoA + NADH + H+ (R00228, EC 1.2.1.10). Catalysed by acetaldehyde dehydrogenase / alcohol dehydrogenase: adhE (ACE2AM_09580).
- Ethanol <=> Acetaldehyde. Ethanol + NAD+ <=> Acetaldehyde + NADH + H+ (R00754, EC 1.1.1.1). Catalysed by S-(hydroxymethyl)glutathione dehydrogenase / alcohol dehydrogenase: ACE2AM_10355; acetaldehyde dehydrogenase / alcohol dehydrogenase: adhE.
- (R)-Lactaldehyde <=> Methylglyoxal. (R)-Lactaldehyde + NAD+ <=> Methylglyoxal + NADH + H+ (R02527, EC 1.1.1.79). Catalysed by glyoxylate/hydroxypyruvate reductase: ghrA (ACE2AM_10970).
- (R)-S-Lactoylglutathione <=> Methylglyoxal. (R)-S-Lactoylglutathione <=> Glutathione + Methylglyoxal (R02530, EC 4.4.1.5). Catalysed by lactoylglutathione lyase: gloA (ACE2AM_11510).

Name of this pathway: Pyruvate metabolism - Providencia zhejiangensis
KEGG pathway pzn00620
Class: Metabolism > Carbohydrate metabolism

## Modules complete in this genome
- Phosphate acetyltransferase-acetate kinase pathway, acetyl-CoA => acetate (M00579)
- CAM (Crassulacean acid metabolism), dark (M00168)
- Pyruvate oxidation, pyruvate => acetyl-CoA (M00307)
